# Peptidoglycan biosynthesis - Seohaeicola sp. tig00000074
KEGG pathway seoh00550
Organism: Seohaeicola sp. tig00000074 (Prokaryotes > Bacteria > Alphaproteobacteria > Seohaeicola)
Projected from a reference pathway through KEGG orthologs, so not all of it need apply to this organism.
Only part of this genome's gene assignments is listed here.
Class: Metabolism > Glycan biosynthesis and metabolism

Peptidoglycan is a macromolecule made of long aminosugar strands cross-linked by short peptides. It forms the cell wall in bacteria surrounding the cytoplasmic membrane. The glycan strands are typically comprised of repeating N-acetylglucosamine (GlcNAc) and N-acetylmuramic acid (MurNAc) disaccharides. Each MurNAc is linked to a peptide of three to five amino acid residues. Disaccharide subunits are first assembled on the cytoplasmic side of the bacterial membrane on a polyisoprenoid anchor (lipid I and II). Polymerization of disaccharide subunits by transglycosylases and cross-linking of glycan strands by transpeptidases occur on the other side of the membrane. Bacterial cell wall biosynthesis inhibitors form a major class of antibiotics.

Reactions
  UDP-N-acetyl-alpha-D-glucosamine => UDP-N-acetyl-3-(1-carboxyvinyl)-D-glucosamine. Phosphoenolpyruvate + UDP-N-acetyl-alpha-D-glucosamine <=> UDP-N-acetyl-3-(1-carboxyvinyl)-D-glucosamine + Orthophosphate (R00660, EC 2.5.1.7). Catalysed by UDP-N-acetylglucosamine 1-carboxyvinyltransferase: murA (ACMUJL_04825).
  UDP-N-acetyl-3-(1-carboxyvinyl)-D-glucosamine => UDP-N-acetylmuramate. UDP-N-acetylmuramate + NAD+ <=> UDP-N-acetyl-3-(1-carboxyvinyl)-D-glucosamine + NADH + H+ (R03191, EC 1.3.1.98). Catalysed by UDP-N-acetylmuramate dehydrogenase: murB (ACMUJL_18675).
  UDP-N-acetylmuramate => UDP-N-acetylmuramoyl-L-alanine. ATP + UDP-N-acetylmuramate + L-Alanine <=> ADP + Orthophosphate + UDP-N-acetylmuramoyl-L-alanine (R03193, EC 6.3.2.8). Catalysed by UDP-N-acetylmuramate--alanine ligase: murC (ACMUJL_18660).
  UDP-N-acetylmuramoyl-L-alanine => UDP-N-acetylmuramoyl-L-alanyl-D-glutamate. ATP + UDP-N-acetylmuramoyl-L-alanine + D-Glutamate <=> ADP + Orthophosphate + UDP-N-acetylmuramoyl-L-alanyl-D-glutamate (R02783, EC 6.3.2.9). Catalysed by UDP-N-acetylmuramoylalanine--D-glutamate ligase: murD (ACMUJL_18640).
  UDPMurNAc(oyl-L-Ala-D-gamma-Glu-L-Lys-D-Ala-D-Ala) + di-trans,poly-cis-Undecaprenyl phosphate => MurAc(oyl-L-Ala-D-gamma-Glu-L-Lys-D-Ala-D-Ala)-diphospho-undecaprenol. UDPMurNAc(oyl-L-Ala-D-gamma-Glu-L-Lys-D-Ala-D-Ala) + di-trans,poly-cis-Undecaprenyl phosphate <=> UMP + MurAc(oyl-L-Ala-D-gamma-Glu-L-Lys-D-Ala-D-Ala)-diphospho-undecaprenol (R05629, EC 2.7.8.13). Catalysed by phospho-N-acetylmuramoyl-pentapeptide-transferase: mraY (ACMUJL_18635).
  UDP-N-acetylmuramoyl-L-alanyl-D-glutamyl-6-carboxy-L-lysyl-D-alanyl-D-alanine + di-trans,poly-cis-Undecaprenyl phosphate => Undecaprenyl-diphospho-N-acetylmuramoyl-L-alanyl-D-glutamyl-meso-2,6-diaminopimeloyl-D-alanyl-D-alanine. UDP-N-acetylmuramoyl-L-alanyl-D-glutamyl-6-carboxy-L-lysyl-D-alanyl-D-alanine + di-trans,poly-cis-Undecaprenyl phosphate <=> UMP + Undecaprenyl-diphospho-N-acetylmuramoyl-L-alanyl-D-glutamyl-meso-2,6-diaminopimeloyl-D-alanyl-D-alanine (R05630, EC 2.7.8.13). Catalysed by phospho-N-acetylmuramoyl-pentapeptide-transferase: mraY.
  UDP-N-acetyl-3-(1-carboxyvinyl)-D-glucosamine => UDP-N-acetylmuramate. UDP-N-acetylmuramate + NADP+ <=> UDP-N-acetyl-3-(1-carboxyvinyl)-D-glucosamine + NADPH + H+ (R03192, EC 1.3.1.98). Catalysed by UDP-N-acetylmuramate dehydrogenase: murB.
  trans,trans-Farnesyl diphosphate => di-trans,poly-cis-Undecaprenyl diphosphate. trans,trans-Farnesyl diphosphate + 8 Isopentenyl diphosphate <=> di-trans,poly-cis-Undecaprenyl diphosphate + 8 Diphosphate (R06447, EC 2.5.1.31). Catalysed by undecaprenyl diphosphate synthase: uppS (ACMUJL_00960).

Other genes on the map
  ftsW (ACMUJL_18650): peptidoglycan glycosyltransferase [K03588; EC 2.4.99.28]
  mtgA (ACMUJL_11760): peptidoglycan glycosyltransferase [K03814; EC 2.4.99.28]
  ACMUJL_19640: penicillin-binding protein 1A [K05366; EC 2.4.99.28, 3.4.16.4]
  pbpC (ACMUJL_13580): penicillin-binding protein 1C [K05367; EC 2.4.99.28]
  mrdA (ACMUJL_06745): penicillin-binding protein 2 [K05515; EC 3.4.16.4]
  rodA (ACMUJL_06750): peptidoglycan glycosyltransferase [K05837; EC 2.4.99.28]
